# RNA processing > RNA surveillance > mRNA deadenylation-dependent decay > mRNA decapping complex

Organism: Carpinus fangiana
Source: MapMan bin assignment (PLAZA 5.0)

RNA processing > RNA surveillance > mRNA deadenylation-dependent decay > mRNA decapping complex > regulatory component DCP1 (2):
Cfa009989, Cfa016649

RNA processing > RNA surveillance > mRNA deadenylation-dependent decay > mRNA decapping complex > hydrolase component DCP2 (2):
Cfa021515, Cfa023847

RNA processing > RNA surveillance > mRNA deadenylation-dependent decay > mRNA decapping complex > regulatory component DCP5 (2):
- Cfa018648
- Cfa007956

RNA processing > RNA surveillance > mRNA deadenylation-dependent decay > mRNA decapping complex > scaffold component VCS (2):
Cfa000007 Cfa016942

Identifier: 16.4.2.2
Parent bin: RNA processing > RNA surveillance > mRNA deadenylation-dependent decay
Child terms with annotated genes: RNA processing > RNA surveillance > mRNA deadenylation-dependent decay > mRNA decapping complex > regulatory component DCP1 (2); RNA processing > RNA surveillance > mRNA deadenylation-dependent decay > mRNA decapping complex > hydrolase component DCP2 (2); RNA processing > RNA surveillance > mRNA deadenylation-dependent decay > mRNA decapping complex > regulatory component DCP5 (2); RNA processing > RNA surveillance > mRNA deadenylation-dependent decay > mRNA decapping complex > scaffold component VCS (2)
